MapMan bin: Solute transport > channels > CorA family > metal cation transporter (MRS/MGT)
Species: Oryza sativa Japonica Group
Database: MapMan bin assignment (MapMan store resource 541)
Identifier: 24.3.3.1
Parent bin: Solute transport > channels > CorA family

Genes assigned to this bin (9):
- LOC107275769 (putative magnesium transporter MRS2-D)
- LOC4324927 (magnesium transporter MRS2-E-like)
- LOC4324988 (magnesium transporter MRS2-F-like)
- LOC4331553 (putative magnesium transporter MRS2-H)
- LOC4333741 (magnesium transporter MRS2-A, chloroplastic-like)
- LOC4334067 (magnesium transporter MRS2-I-like)
- LOC4336308 (magnesium transporter MRS2-C)
- LOC4341687 (magnesium transporter MRS2-B-like)
- LOC4349276 (putative magnesium transporter MRS2-G)
